Riboflavin metabolism in unclassified Flavonifractor (metagenomic species pangenome msp_0442)
Subsystem of Gut microbiome atlas model msp_0442, a genome-scale metabolic model of unclassified Flavonifractor (metagenomic species pangenome msp_0442). It holds 5 reactions.
The model file names no subsystems; reactions are grouped by the subsystem or pathway that their identifiers have in BiGG, VMH, KEGG or MetaCyc, so a group may be only a fragment of its pathway.

reaction | equation | compartment | EC | gene rule | PMID
pyrimidine phosphatase | H2O + 5-Amino-6--5-phosphoribitylaminouracil → Phosphate + H+ + 4--1-D-Ribitylamino-5-aminouracil | cytosol | 3.1.3.- | - | -
FAD nucleotidohydrolase | AMP + FMN → H2O + FAD | cytosol | 3.6.1.9, 3.6.1.18 | - | -
ATP:FMN adenylyltransferase | ATP + FMN → PPi + FAD | cytosol | 2.7.7.2 | - | -
Riboflavin-5-phosphate phosphohydrolase (acid optimum) | H2O + FMN → Phosphate + H+ + Riboflavin | cytosol | 3.1.3.2 | - | -
ATP:riboflavin 5'-phosphotransferase | ATP + Riboflavin → ADP + FMN | cytosol | 2.7.1.26 | - | -